Organism: Asparagus officinalis
Source: MapMan bin assignment (PLAZA 5.0)

Genes assigned to this bin (4):
evm.TU.AsparagusV1_01.2564.V1.1, evm.TU.AsparagusV1_03.1900.V1.1, evm.TU.AsparagusV1_05.3448.V1.1, evm.TU.AsparagusV1_07.2648.V1.1

MapMan bin: Protein homeostasis > ubiquitin-proteasome system > ubiquitin-fold protein deconjugation > ubiquitin deconjugation > UBP deubiquitinase activities > deubiquitinase (UBP15-21)
Identifier: 19.2.3.1.1.6
Parent bin: Protein homeostasis > ubiquitin-proteasome system > ubiquitin-fold protein deconjugation > ubiquitin deconjugation > UBP deubiquitinase activities
